Histidine metabolism - Burkholderia plantarii ATCC 43733
KEGG pathway bpla00340
Organism: Burkholderia plantarii ATCC 43733 (Prokaryotes > Bacteria > Betaproteobacteria > Burkholderia)
The steps and any description are KEGG's general ones. This genome's genes are matched to them by orthology.
Class: Metabolism > Amino acid metabolism

[Histidine biosynthesis, PRPP => histidine (module M00026, complete in this genome)]
(1) 5-Phospho-alpha-D-ribose 1-diphosphate <=> 1-(5-Phospho-D-ribosyl)-ATP. 1-(5-Phospho-D-ribosyl)-ATP + Diphosphate <=> ATP + 5-Phospho-alpha-D-ribose 1-diphosphate (R01071, EC 2.4.2.17). Catalysed by ATP phosphoribosyltransferase: bpln_1g03190; ATP phosphoribosyltransferase regulatory subunit: bpln_1g21430.
(2) 1-(5-Phospho-D-ribosyl)-ATP => Phosphoribosyl-AMP. 1-(5-Phospho-D-ribosyl)-ATP + H2O <=> Phosphoribosyl-AMP + Diphosphate (R04035, EC 3.6.1.31). Catalysed by phosphoribosyl-ATP pyrophosphohydrolase: bpln_1g03280.
(3) Phosphoribosyl-AMP => 5-(5-Phospho-D-ribosylaminoformimino)-1-(5-phosphoribosyl)-imidazole-4-carboxamide. Phosphoribosyl-AMP + H2O <=> 5-(5-Phospho-D-ribosylaminoformimino)-1-(5-phosphoribosyl)-imidazole-4-carboxamide (R04037, EC 3.5.4.19). Catalysed by phosphoribosyl-AMP cyclohydrolase: bpln_1g03270.
(4) 5-(5-Phospho-D-ribosylaminoformimino)-1-(5-phosphoribosyl)-imidazole-4-carboxamide <=> N-(5'-Phospho-D-1'-ribulosylformimino)-5-amino-1-(5''-phospho-D-ribosyl)-4-imidazolecarboxamide (R04640, EC 5.3.1.16). Catalysed by phosphoribosylformimino-5-aminoimidazole carboxamide ribotide isomerase: bpln_1g03250.
(5) N-(5'-Phospho-D-1'-ribulosylformimino)-5-amino-1-(5''-phospho-D-ribosyl)-4-imidazolecarboxamide => D-erythro-1-(Imidazol-4-yl)glycerol 3-phosphate. N-(5'-Phospho-D-1'-ribulosylformimino)-5-amino-1-(5''-phospho-D-ribosyl)-4-imidazolecarboxamide + L-Glutamine <=> D-erythro-1-(Imidazol-4-yl)glycerol 3-phosphate + 1-(5'-Phosphoribosyl)-5-amino-4-imidazolecarboxamide + L-Glutamate (R04558, EC 4.3.2.10). Catalysed by imidazole glycerol-phosphate synthase subunit HisF: bpln_1g03260; imidazole glycerol-phosphate synthase subunit HisH: bpln_1g03240.
(6) D-erythro-1-(Imidazol-4-yl)glycerol 3-phosphate => 3-(Imidazol-4-yl)-2-oxopropyl phosphate. D-erythro-1-(Imidazol-4-yl)glycerol 3-phosphate <=> 3-(Imidazol-4-yl)-2-oxopropyl phosphate + H2O (R03457, EC 4.2.1.19). Catalysed by imidazoleglycerol-phosphate dehydratase: bpln_1g03220.
(7) 3-(Imidazol-4-yl)-2-oxopropyl phosphate <=> L-Histidinol phosphate. L-Histidinol phosphate + 2-Oxoglutarate <=> 3-(Imidazol-4-yl)-2-oxopropyl phosphate + L-Glutamate (R03243, EC 2.6.1.9). Catalysed by histidinol-phosphate aminotransferase: bpln_1g03210, bpln_1g32050.
(8) L-Histidinol phosphate => L-Histidinol. L-Histidinol phosphate + H2O <=> L-Histidinol + Orthophosphate (R03013, EC 3.1.3.15). Catalysed by histidinol-phosphatase: bpln_1g06180, bpln_1g11420.
(9) L-Histidinol => L-Histidinal. L-Histidinol + NAD+ <=> L-Histidinal + NADH + H+ (R03012, EC 1.1.1.23). Catalysed by histidinol dehydrogenase: bpln_1g03200.
(10) L-Histidinal => L-Histidine. L-Histidinal + H2O + NAD+ <=> L-Histidine + NADH + H+ (R01163, EC 1.1.1.23). Catalysed by histidinol dehydrogenase: bpln_1g03200.

[Histidine degradation, histidine => N-formiminoglutamate => glutamate (module M00045, complete in this genome)]
(1) L-Histidine => Urocanate. L-Histidine <=> Urocanate + Ammonia (R01168, EC 4.3.1.3). Catalysed by histidine ammonia-lyase: bpln_1g12430, bpln_1g18520, bpln_1g26140.
(2) Urocanate => 4-Imidazolone-5-propanoate. 4-Imidazolone-5-propanoate <=> Urocanate + H2O (R02914, EC 4.2.1.49). Catalysed by urocanate hydratase: bpln_1g18500, bpln_1g26120.
(3) 4-Imidazolone-5-propanoate => N-Formimino-L-glutamate. 4-Imidazolone-5-propanoate + H2O <=> N-Formimino-L-glutamate (R02288, EC 3.5.2.7). Catalysed by imidazolonepropionase: bpln_1g26100.
(4) N-Formimino-L-glutamate => N-Formyl-L-glutamate. N-Formimino-L-glutamate + H2O <=> N-Formyl-L-glutamate + Ammonia (R02286, EC 3.5.3.13). Catalysed by formimidoylglutamate deiminase: bpln_1g26090.
(5) N-Formyl-L-glutamate => L-Glutamate. N-Formyl-L-glutamate + H2O <=> Formate + L-Glutamate (R00525, EC 3.5.1.68). Catalysed by N-formylglutamate deformylase: bpln_1g26080.

[Further reactions]
* L-Glutamate + L-Cysteine => gamma-L-Glutamyl-L-cysteine. ATP + L-Glutamate + L-Cysteine <=> ADP + Orthophosphate + gamma-L-Glutamyl-L-cysteine (R00894, EC 6.3.2.2). Catalysed by glutamate---cysteine ligase: bpln_1g32620, bpln_1g35090.
* L-Histidine => Hercynine. L-Histidine + 3 S-Adenosyl-L-methionine + H+ <=> Hercynine + 3 S-Adenosyl-L-homocysteine (R01169, EC 2.1.1.44). Catalysed by L-histidine Nalpha-methyltransferase: bpln_2g24000.
* Imidazole-4-acetaldehyde => Imidazole-4-acetate. Imidazole-4-acetaldehyde + NAD+ + H2O <=> Imidazole-4-acetate + NADH + H+ (R04065, EC 1.2.1.3). Catalysed by aldehyde dehydrogenase (NAD+): bpln_1g28420, bpln_2g16870, bpln_2g26180.

[Compounds on the reference map, across all species]
L-Glutamate; 2-Oxoglutarate; L-Aspartate; 5-Phospho-alpha-D-ribose 1-diphosphate; L-Histidine; Carnosine; Histamine; N-Formimino-L-glutamate; Urocanate; L-Histidinol; N-Formyl-L-aspartate; N-Formyl-L-glutamate; L-Histidinol phosphate; N(pi)-Methyl-L-histidine; beta-Alanyl-N(pi)-methyl-L-histidine; 3-(Imidazol-4-yl)-2-oxopropyl phosphate; L-Histidinal; 1-(5-Phospho-D-ribosyl)-ATP; Phosphoribosyl-AMP; Imidazole-4-acetate; Imidazol-5-yl-pyruvate; N-Formimino-L-aspartate; 4-Imidazolone-5-propanoate; 1-(5-Phosphoribosyl)imidazole-4-acetate; D-erythro-1-(Imidazol-4-yl)glycerol 3-phosphate; 1-(5'-Phosphoribosyl)-5-amino-4-imidazolecarboxamide; 5-(5-Phospho-D-ribosylaminoformimino)-1-(5-phosphoribosyl)-imidazole-4-carboxamide; N-(5'-Phospho-D-1'-ribulosylformimino)-5-amino-1-(5''-phospho-D-ribosyl)-4-imidazolecarboxamide; N-Methylhistamine; Imidazole-4-acetaldehyde; (1-Ribosylimidazole)-4-acetate; 4-Imidazolone-5-acetate; 4-(beta-Acetylaminoethyl)imidazole; Hydantoin-5-propionate; Imidazole lactate; Ergothioneine; Thiourocanic acid; 4-Oxoglutaramate; Hercynine; Methylimidazole acetaldehyde; Methylimidazoleacetic acid; N-Carbamyl-L-glutamate; Isoglutamine; Formylisoglutamine; Dihydrourocanate; S-(Hercyn-2-yl)-L-cysteine S-oxide; gamma-L-Glutamyl-S-(hercyn-2-yl)-L-cysteine S-oxide

[Modules complete in this genome]
* Histidine biosynthesis, PRPP => histidine (M00026)
* Histidine degradation, histidine => N-formiminoglutamate => glutamate (M00045)

[Related pathways]
* Pentose phosphate pathway; Purine metabolism; Alanine, aspartate and glutamate metabolism
